Organism: Bacillus coahuilensis p1.1.43. Proteins placed by automatic annotation (unreviewed entries).

Sub-pathway: heme O from protoheme
Step 1 of 1: heme o synthase (EC 2.5.1.141). Genes: ctaB (Q75_05450, A0A147KA12)
  heme b + (2E,6E)-farnesyl diphosphate + H2O = Fe(II)-heme o + diphosphate [RHEA:28070]

Pathway: heme O biosynthesis (porphyrin-containing compound metabolism) in Bacillus coahuilensis p1.1.43.
